Pathway: Arginine and proline metabolism - Psychrobacter cryohalolentis
KEGG pathway pcr00330
Organism: Psychrobacter cryohalolentis (Prokaryotes > Bacteria > other Gammaproteobacteria > Psychrobacter)
Derived from the reference map by orthology, which does not show that the pathway is active here.
Class: Metabolism > Amino acid metabolism

## Proline biosynthesis, glutamate => proline (module M00015, complete in this genome)
1. L-Glutamate => L-Glutamyl 5-phosphate. ATP + L-Glutamate <=> ADP + L-Glutamyl 5-phosphate (R00239, EC 2.7.2.11). Catalysed by glutamate 5-kinase: Pcryo_1682.
2. L-Glutamyl 5-phosphate => L-Glutamate 5-semialdehyde. L-Glutamate 5-semialdehyde + Orthophosphate + NADP+ <=> L-Glutamyl 5-phosphate + NADPH + H+ (R03313, EC 1.2.1.41). Catalysed by glutamate-5-semialdehyde dehydrogenase: Pcryo_0322.
3. L-Glutamate 5-semialdehyde <=> (S)-1-Pyrroline-5-carboxylate. L-Glutamate 5-semialdehyde <=> (S)-1-Pyrroline-5-carboxylate + H2O (R03314). Non-enzymatic.
4. (S)-1-Pyrroline-5-carboxylate <=> L-Proline. L-Proline + NADP+ <=> (S)-1-Pyrroline-5-carboxylate + NADPH + H+ (R01251, EC 1.5.1.2). Catalysed by pyrroline-5-carboxylate reductase: Pcryo_0177.

## Polyamine biosynthesis, arginine => ornithine => putrescine (module M00134, complete in this genome)
1. L-Arginine => L-Ornithine. L-Arginine + H2O <=> L-Ornithine + Urea (R00551, EC 3.5.3.1). Catalysed by arginase: Pcryo_1794.
2. L-Ornithine => Putrescine. L-Ornithine <=> Putrescine + CO2 (R00670, EC 4.1.1.17). Catalysed by ornithine decarboxylase: Pcryo_0037.

## Proline degradation, proline => glutamate (module M00970, complete in this genome)
1. L-Proline => (S)-1-Pyrroline-5-carboxylate. L-Proline + Quinone <=> (S)-1-Pyrroline-5-carboxylate + Hydroquinone (R01253, EC 1.5.5.2). Catalysed by RHH-type transcriptional regulator, proline utilization regulon repressor / proline dehydrogenase / delta 1-pyrroline-5-carboxylate dehydrogenase: Pcryo_1138.
2. (S)-1-Pyrroline-5-carboxylate <=> L-Glutamate 5-semialdehyde. L-Glutamate 5-semialdehyde <=> (S)-1-Pyrroline-5-carboxylate + H2O (R03314). Non-enzymatic.
3. L-Glutamate 5-semialdehyde => L-Glutamate. L-Glutamate 5-semialdehyde + NADP+ + H2O <=> L-Glutamate + NADPH + H+ (R13148, EC 1.2.1.88). Catalysed by RHH-type transcriptional regulator, proline utilization regulon repressor / proline dehydrogenase / delta 1-pyrroline-5-carboxylate dehydrogenase: Pcryo_1138.

## GABA biosynthesis, eukaryotes, putrescine => GABA (module M00135, partly present)
1. Putrescine => N-Acetylputrescine. Reaction R01156. No gene is listed for this step.
2. N-Acetylputrescine => N4-Acetylaminobutanal. N-Acetylputrescine + H2O + Oxygen <=> N4-Acetylaminobutanal + Ammonia + Hydrogen peroxide (R04025, EC 1.4.3.4). Catalysed by monoamine oxidase: Pcryo_1131, Pcryo_1780.
3. N4-Acetylaminobutanal => 4-Acetamidobutanoate. N4-Acetylaminobutanal + NAD+ + H2O <=> 4-Acetamidobutanoate + NADH + H+ (R05050, EC 1.2.1.3). Catalysed by aldehyde dehydrogenase (NAD+): Pcryo_1015.
4. 4-Acetamidobutanoate => 4-Aminobutanoate. Reaction R01987. No gene is listed for this step.

## Further reactions
* gamma-Glutamyl-gamma-aminobutyraldehyde => 4-(L-gamma-Glutamylamino)butanoate. gamma-Glutamyl-gamma-aminobutyraldehyde + NAD+ + H2O <=> 4-(L-gamma-Glutamylamino)butanoate + NADH + H+ (R07417, EC 1.2.1.99). Catalysed by 4-(gamma-glutamylamino)butanal dehydrogenase: Pcryo_1216.
* gamma-Glutamyl-gamma-aminobutyraldehyde => 4-(L-gamma-Glutamylamino)butanoate. gamma-Glutamyl-gamma-aminobutyraldehyde + NADP+ + H2O <=> 4-(L-gamma-Glutamylamino)butanoate + NADPH + H+ (R07418, EC 1.2.1.99). Catalysed by 4-(gamma-glutamylamino)butanal dehydrogenase: Pcryo_1216.
* (S)-1-Pyrroline-5-carboxylate <=> L-Proline. L-Proline + NAD+ <=> (S)-1-Pyrroline-5-carboxylate + NADH + H+ (R01248, EC 1.5.1.2). Catalysed by pyrroline-5-carboxylate reductase: Pcryo_0177.
* 4-Guanidinobutanamide => 4-Guanidinobutanoate. 4-Guanidinobutanamide + H2O <=> 4-Guanidinobutanoate + Ammonia (R03180, EC 3.5.1.4). Catalysed by amidase: Pcryo_0431.
* 4-Guanidinobutanoate <=> 4-Aminobutanoate. 4-Guanidinobutanoate + H2O <=> 4-Aminobutanoate + Urea (R01990, EC 3.5.3.7). Catalysed by guanidinobutyrase: Pcryo_1550.
* Agmatine => N-Carbamoylputrescine. Agmatine + H2O <=> N-Carbamoylputrescine + Ammonia (R01416, EC 3.5.3.12). Catalysed by agmatine deiminase: Pcryo_0822.
* 4-Aminobutyraldehyde => 4-Aminobutanoate. 4-Aminobutyraldehyde + NADP+ + H2O <=> 4-Aminobutanoate + NADPH + H+ (R01986, EC 1.2.1.3). Catalysed by aldehyde dehydrogenase (NAD+): Pcryo_1015.
* 4-Aminobutyraldehyde => 4-Aminobutanoate. 4-Aminobutyraldehyde + NAD+ + H2O <=> 4-Aminobutanoate + NADH + H+ (R02549, EC 1.2.1.3). Catalysed by aldehyde dehydrogenase (NAD+): Pcryo_1015.
* Carboxyspermidine => Spermidine. Carboxyspermidine <=> Spermidine + CO2 (R09081, EC 4.1.1.96). Catalysed by carboxynorspermidine decarboxylase: Pcryo_1502.
* L-Glutamate 5-semialdehyde => L-Glutamate. L-Glutamate 5-semialdehyde + NAD+ + H2O <=> L-Glutamate + NADH + H+ (R00245, EC 1.2.1.88). Catalysed by RHH-type transcriptional regulator, proline utilization regulon repressor / proline dehydrogenase / delta 1-pyrroline-5-carboxylate dehydrogenase: Pcryo_1138.
* (S)-1-Pyrroline-5-carboxylate => L-Glutamate. (S)-1-Pyrroline-5-carboxylate + NAD+ + 2 H2O <=> L-Glutamate + NADH + H+ (R00707, EC 1.2.1.88). Catalysed by RHH-type transcriptional regulator, proline utilization regulon repressor / proline dehydrogenase / delta 1-pyrroline-5-carboxylate dehydrogenase: Pcryo_1138.
* L-1-Pyrroline-3-hydroxy-5-carboxylate => Hydroxyproline. Hydroxyproline + NAD+ <=> L-1-Pyrroline-3-hydroxy-5-carboxylate + NADH + H+ (R03291, EC 1.5.1.2). Catalysed by pyrroline-5-carboxylate reductase: Pcryo_0177.
* L-1-Pyrroline-3-hydroxy-5-carboxylate => Hydroxyproline. Hydroxyproline + NADP+ <=> L-1-Pyrroline-3-hydroxy-5-carboxylate + NADPH + H+ (R03293, EC 1.5.1.2). Catalysed by pyrroline-5-carboxylate reductase: Pcryo_0177.
* L-4-Hydroxyglutamate semialdehyde => L-erythro-4-Hydroxyglutamate. L-erythro-4-Hydroxyglutamate + NADH + H+ <=> L-4-Hydroxyglutamate semialdehyde + NAD+ + H2O (R05051, EC 1.2.1.88). Catalysed by RHH-type transcriptional regulator, proline utilization regulon repressor / proline dehydrogenase / delta 1-pyrroline-5-carboxylate dehydrogenase: Pcryo_1138.
* L-1-Pyrroline-3-hydroxy-5-carboxylate => L-erythro-4-Hydroxyglutamate. L-1-Pyrroline-3-hydroxy-5-carboxylate + NAD+ + 2 H2O <=> L-erythro-4-Hydroxyglutamate + NADH + H+ (R04444, EC 1.2.1.88). Catalysed by RHH-type transcriptional regulator, proline utilization regulon repressor / proline dehydrogenase / delta 1-pyrroline-5-carboxylate dehydrogenase: Pcryo_1138.
* L-1-Pyrroline-3-hydroxy-5-carboxylate => L-erythro-4-Hydroxyglutamate. L-1-Pyrroline-3-hydroxy-5-carboxylate + NADP+ + 2 H2O <=> L-erythro-4-Hydroxyglutamate + NADPH + H+ (R04445, EC 1.2.1.88). Catalysed by RHH-type transcriptional regulator, proline utilization regulon repressor / proline dehydrogenase / delta 1-pyrroline-5-carboxylate dehydrogenase: Pcryo_1138.
* L-Ornithine <=> L-Proline. L-Ornithine <=> L-Proline + Ammonia (R00671, EC 4.3.1.12). Catalysed by ornithine cyclodeaminase: Pcryo_1795.
* Carboxynorspermidine => Norspermidine. Carboxynorspermidine <=> Norspermidine + CO2 (R09082, EC 4.1.1.96). Catalysed by carboxynorspermidine decarboxylase: Pcryo_1502.

## Modules complete in this genome
* Polyamine biosynthesis, arginine => ornithine => putrescine (M00134)
* Proline biosynthesis, glutamate => proline (M00015)
* Proline degradation, proline => glutamate (M00970)
